# Mismatch repair - Comamonas odontotermitis
KEGG pathway codo03430
Organism: Comamonas odontotermitis (Prokaryotes > Bacteria > Betaproteobacteria > Comamonas)
Projected from a reference pathway through KEGG orthologs, so not all of it need apply to this organism.
Class: Genetic Information Processing > Replication and repair

DNA mismatch repair (MMR) is a highly conserved biological pathway that plays a key role in maintaining genomic stability. MMR corrects DNA mismatches generated during DNA replication, thereby preventing mutations from becoming permanent in dividing cells. MMR also suppresses homologous recombination and was recently shown to play a role in DNA damage signaling. Defects in MMR are associated with genome-wide instability, predisposition to certain types of cancer including HNPCC, resistance to certain chemotherapeutic agents, and abnormalities in meiosis and sterility in mammalian systems. The Escherichia coli MMR pathway has been extensively studied and is well characterized. In E. coli, the mismatch-activated MutS-MutL-ATP complex licenses MutH to incise the nearest unmethylated GATC sequence. UvrD and an exonuclease generate a gap. This gap is filled by pol III and DNA ligase. The GATC sites are then methylated by Dam. Several human MMR proteins have been identified based on their homology to E. coli MMR proteins. These include human homologs of MutS and MutL. Although E. coli MutS and MutL proteins are homodimers, human MutS and MutL homologs are heterodimers. The role of hemimethylated dGATC sites as a signal for strand discrimination is not conserved from E. coli to human. Human MMR is presumed to be nick-directed in vivo, and is thought to discriminate daughter and template strands using a strand-specific nick.

Genes:
* mutS (LAD35_14515): DNA mismatch repair protein MutS [K03555]
* mutL (LAD35_14455): DNA mismatch repair endonuclease MutL [K03572]
* LAD35_16355: UvrD-helicase domain-containing protein [K03657; EC 5.6.2.4]
* sbcB (LAD35_09720): exodeoxyribonuclease I [K01141; EC 3.1.11.1]
* xseA (LAD35_13445): exodeoxyribonuclease VII large subunit [K03601; EC 3.1.11.6]
* LAD35_14660: exodeoxyribonuclease VII small subunit [K03602; EC 3.1.11.6]
* recJ (LAD35_05120): single-stranded-DNA-specific exonuclease RecJ [K07462; EC 3.1.-.-]
* ssb (LAD35_19370): single-stranded DNA-binding protein [K03111]
* dnaE (LAD35_09700): DNA polymerase III subunit alpha [K02337; EC 2.7.7.7]
* dnaN (LAD35_00010): DNA polymerase III subunit beta [K02338; EC 2.7.7.7]
* dnaX (LAD35_08615): DNA polymerase III subunit gamma/tau [K02343; EC 2.7.7.7]
* holA (LAD35_02630): DNA polymerase III subunit delta [K02340; EC 2.7.7.7]
* LAD35_11475: DNA polymerase III subunit delta' [K02341; EC 2.7.7.7]
* LAD35_05440: 3'-5' exonuclease [K02342; EC 2.7.7.7]
* dnaQ (LAD35_09490): DNA polymerase III subunit epsilon [K02342; EC 2.7.7.7]
* LAD35_09655: DNA polymerase III subunit chi [K02339; EC 2.7.7.7]
* ligA (LAD35_09150): NAD-dependent DNA ligase LigA [K01972; EC 6.5.1.2]
* LAD35_22050: DNA adenine methylase [K06223; EC 2.1.1.72]
